Organism: Panicum virgatum
Source: SwitchgrassCyc enzyme list, placed on PMN pathways by enzyme name (computationally predicted pathway/genome database)

Steps:
1. UDP-α-D-xylose + a (1→4)-β-D-xylan => UDP + a (1→4)-β-D-xylan (EC 2.4.2.24)
   enzyme: alpha-xylosyltransferase, encoded by Pavir.2NG454100, Pavir.7KG422500, Pavir.7KG073072, Pavir.7KG102809, Pavir.4KG389200, Pavir.4KG005662, Pavir.4KG108300, Pavir.2KG386900, Pavir.2KG473600, Pavir.2KG473700, Pavir.2KG474000, Pavir.2KG473300, Pavir.6NG223700, Pavir.6NG063400, Pavir.2KG473400, Pavir.2KG058201, Pavir.2KG474100, Pavir.5NG086281, Pavir.5NG411600, Pavir.5NG430000, Pavir.3NG182214, Pavir.9KG232300, Pavir.3NG131148, Pavir.3NG237000, Pavir.6KG153800, Pavir.6KG063305, Pavir.9KG479700, Pavir.3KG297300, Pavir.3KG510200, Pavir.3KG122200, Pavir.1KG025900, Pavir.5KG185900, Pavir.7NG382100, Pavir.5KG432800, Pavir.7NG087880, Pavir.5KG087022, Pavir.9NG364300, Pavir.9NG687700, Pavir.4NG010200, Pavir.4NG221500, Pavir.2NG541900, Pavir.2NG541800, Pavir.2NG612400, Pavir.4NG285000, Pavir.2NG541300
2. UDP-α-D-glucuronate + a (1→4)-β-D-xylan => a glucuronoxylan + UDP (EC 2.4.1)
   no enzyme is linked to this step in the database
3. UDP-β-L-arabinopyranose + a (1→4)-β-D-xylan => an arabinoxylan + UDP (EC 2.4.2)
   no enzyme is linked to this step in the database
   follows step 1

Genes (45): Pavir.2NG454100, Pavir.7KG422500, Pavir.7KG073072, Pavir.7KG102809, Pavir.4KG389200, Pavir.4KG005662, Pavir.4KG108300, Pavir.2KG386900, Pavir.2KG473600, Pavir.2KG473700, Pavir.2KG474000, Pavir.2KG473300, Pavir.6NG223700, Pavir.6NG063400, Pavir.2KG473400, Pavir.2KG058201, Pavir.2KG474100, Pavir.5NG086281, Pavir.5NG411600, Pavir.5NG430000, Pavir.3NG182214, Pavir.9KG232300, Pavir.3NG131148, Pavir.3NG237000, Pavir.6KG153800, Pavir.6KG063305, Pavir.9KG479700, Pavir.3KG297300, Pavir.3KG510200, Pavir.3KG122200, Pavir.1KG025900, Pavir.5KG185900, Pavir.7NG382100, Pavir.5KG432800, Pavir.7NG087880, Pavir.5KG087022, Pavir.9NG364300, Pavir.9NG687700, Pavir.4NG010200, Pavir.4NG221500, Pavir.2NG541900, Pavir.2NG541800, Pavir.2NG612400, Pavir.4NG285000, Pavir.2NG541300

Pathway name: xylan biosynthesis

Identifier: PWY-5800
Pathway class: Secondary Cell Wall
Linked pathways: UDP-α-D-xylose -> UDP-α-D-xylose biosynthesis
Evidence in the reference record: experimental
References: PMID 17944810

Summary (from the reference record of this pathway):
Xylans are a major group of hemicellulose present in the plant cell wall especially in the secondary cell wall and considered to be the second most abundant biopolymer in the plant kingdom. They consist of an β-(1- 4) linked D-xylosyl back bone partially substituted on C2 or C3 position with α- linked L-arabinose or acetyl esters or 4-O-methyl D-glucuronate or D-glucuronate. The ratio and type of substitution vary from plant to plant and even between cell types with in the same plant. While the primary cell walls of dicot plants have α-D-glucuronate (GlcA) and/or 4-O-methyl-α-D-glucuronate (4-O-Me-GlcA) residues as at O-2 of one out of every 6 to 12 xylosyl residue, the xylans in primary walls of grasses have abundant α-L-arabinofuranosyl side chains attached through (1-3) and (1-2) linkages and have only a small amount of glucuronosyl side chains[PMID 11469588].
